# DNA damage response > nucleotide excision repair (NER) > multi-functional TFIIh complex > core module

Organism: Salvia bowleyana
Source: MapMan bin assignment (PLAZA 5.0)

DNA damage response > nucleotide excision repair (NER) > multi-functional TFIIh complex > core module > subunit XPD (1):
SalBow4G1053

DNA damage response > nucleotide excision repair (NER) > multi-functional TFIIh complex > core module > subunit SSL1 (1):
SalBow3G1513

DNA damage response > nucleotide excision repair (NER) > multi-functional TFIIh complex > core module > subunit SSL2/XPB (2):
- SalBow1G4213
- SalBow1G5824

DNA damage response > nucleotide excision repair (NER) > multi-functional TFIIh complex > core module > subunit TFB2 (1):
SalBow3G0169

DNA damage response > nucleotide excision repair (NER) > multi-functional TFIIh complex > core module > subunit TFB4 (2):
SalBow3G0912, SalBow7G1071

DNA damage response > nucleotide excision repair (NER) > multi-functional TFIIh complex > core module > subunit TFB5 (1):
SalBow6G6939

Identifier: 14.6.3.2
Parent bin: DNA damage response > nucleotide excision repair (NER) > multi-functional TFIIh complex
Child terms with annotated genes: DNA damage response > nucleotide excision repair (NER) > multi-functional TFIIh complex > core module > subunit XPD (1); DNA damage response > nucleotide excision repair (NER) > multi-functional TFIIh complex > core module > subunit SSL1 (1); DNA damage response > nucleotide excision repair (NER) > multi-functional TFIIh complex > core module > subunit SSL2/XPB (2); DNA damage response > nucleotide excision repair (NER) > multi-functional TFIIh complex > core module > subunit TFB2 (1); DNA damage response > nucleotide excision repair (NER) > multi-functional TFIIh complex > core module > subunit TFB4 (2); DNA damage response > nucleotide excision repair (NER) > multi-functional TFIIh complex > core module > subunit TFB5 (1)
